Pathway: Butanoate metabolism - Prevotella herbatica
KEGG pathway pher00650
Organism: Prevotella herbatica (Prokaryotes > Bacteria > Bacteroidota > Prevotella)
Derived from the reference map by orthology, which does not show that the pathway is active here.
Class: Metabolism > Carbohydrate metabolism

Reactions:
  Succinate <=> Fumarate. Quinone + Succinate <=> Hydroquinone + Fumarate (R02164, EC 1.3.5.1). Catalysed by succinate dehydrogenase flavoprotein subunit: sdhA (prwr041_11360); succinate dehydrogenase iron-sulfur subunit: prwr041_11370; succinate dehydrogenase cytochrome b subunit: prwr041_11350.
  Pyruvate => Acetyl-CoA. Acetyl-CoA + Formate <=> CoA + Pyruvate (R00212, EC 2.3.1.54). Catalysed by formate C-acetyltransferase: pflB (prwr041_02360).
  Pyruvate => (S)-2-Acetolactate. (S)-2-Acetolactate + CO2 <=> 2 Pyruvate (R00226, EC 2.2.1.6). Catalysed by acetolactate synthase I/II/III large subunit: prwr041_01520; acetolactate synthase I/III small subunit: prwr041_01510.
  Pyruvate => Acetyl-CoA. 2 Reduced ferredoxin + Acetyl-CoA + CO2 + 2 H+ <=> 2 Oxidized ferredoxin + Pyruvate + CoA (R01196, EC 1.2.7.1, 1.2.7.11). Catalysed by 2-oxoglutarate/2-oxoacid ferredoxin oxidoreductase subunit alpha: prwr041_05590; 2-oxoglutarate/2-oxoacid ferredoxin oxidoreductase subunit beta: prwr041_05600; pyruvate-ferredoxin/flavodoxin oxidoreductase: prwr041_22800.
  Glutaconyl-1-CoA => Crotonoyl-CoA. Glutaconyl-1-CoA <=> Crotonoyl-CoA + CO2 (R03028, EC 1.3.8.6, 7.2.4.5). Catalysed by glutaconyl-CoA/methylmalonyl-CoA decarboxylase subunit gamma: prwr041_24040.
